L-histidine degradation into L-glutamate in Adineta ricciae

Class: Amino-acid degradation. Proteins placed by automatic annotation (unreviewed entries).

Sub-pathway: N-formimidoyl-L-glutamate from L-histidine
Step 1 of 3: histidine ammonia-lyase (EC 4.3.1.3). Genes: XAT740_LOCUS44718 (A0A814KPK7), XAT740_LOCUS44697 (A0A814W319)
  L-histidine = trans-urocanate + NH4(+) [RHEA:21232]
Step 2 of 3: urocanate hydratase (EC 4.2.1.49). Genes: XAT740_LOCUS6670 (A0A813XDP5), XAT740_LOCUS7497 (A0A813YYH0)
  4-imidazolone-5-propanoate = trans-urocanate + H2O [RHEA:13101]
Step 3 of 3: imidazolonepropionase (EC 3.5.2.7). Genes: XAT740_LOCUS19078 (A0A814Q5N7), XAT740_LOCUS50758 (A0A816CPY5)
  4-imidazolone-5-propanoate + H2O = N-formimidoyl-L-glutamate [RHEA:23660]

Not placed at a step:
Other members. Genes: XAT740_LOCUS3378 (A0A813T3Z3), XAT740_LOCUS31435 (A0A814BE42), XAT740_LOCUS14512 (A0A814ILW8), XAT740_LOCUS21556 (A0A814TJS2)
